A KEGG organism pathway
Organism: Kyrpidia tusciae (Prokaryotes > Bacteria > Bacilli > Kyrpidia)
The steps and any description are KEGG's general ones. This genome's genes are matched to them by orthology.

Interactions and regulation (reference wiring, genes placed by orthology)
- Btus_1014 [penP] inhibits beta-Lactam antibiotics.
- beta-Lactam antibiotics inhibits Btus_1791 [pbp2A] and Btus_1459 [mrdA].
- beta-Lactam antibiotics indirectly activates Btus_2427 [oppA].
- Btus_2427 [oppA] indirectly activates Btus_2689 [nagZ].

Genes
- Btus_2689: glycoside hydrolase family 3 domain protein [K01207; EC 3.2.1.52]
- Btus_2427: extracellular solute-binding protein family 5 [K15580]
- Btus_1014: Beta-lactamase class A-like protein [K17836; EC 3.5.2.6]
- Btus_1791: penicillin-binding protein, 1A family [K12555; EC 2.4.99.28, 3.4.16.4]
- Btus_1459: penicillin-binding protein 2 [K05515; EC 3.4.16.4]

The pathway described above: beta-Lactam resistance - Kyrpidia tusciae
KEGG pathway bts01501
Class: Human Diseases > Drug resistance: antimicrobial

The beta-lactam antibiotics are the most widely used group of antibiotics, which exert their effect by interfering with the structural crosslinking of peptidoglycans in bacterial cell walls. Over the past decades, a rapid increase in the number of beta-lactam-resistant clinical isolates is observed. Bacterial resistance to beta-lactam antibiotics can be achieved by any of the following strategies: producing inactivating enzymes called beta-lactamases, altering the beta-lactam targets of penicillin-binding proteins (PBPs), reducing transport of beta-lactams into the periplasmic space via changes in porins, and using the mechanisms for exclusion of beta-lactams by way of efflux pumps. Resistance may result from intrinsic properties of organisms, through gene mutations, and through plasmid- and transposon-specified genes.
